LPS core biosynthesis in Micromonospora nigra

Class: Bacterial outer membrane biogenesis. Proteins placed by automatic annotation (unreviewed entries).

Member: D-glycero-beta-D-manno-heptose 1-phosphate adenylyltransferase (EC 2.7.7.70). Genes: GA0070616_2981 (A0A1C6S5X1)
  D-glycero-beta-D-manno-heptose 1-phosphate + ATP + H(+) = ADP-D-glycero-beta-D-manno-heptose + diphosphate [RHEA:27465]
